Ornithine biosynthesis

Organism: Medicago truncatula
Source: Plant Reactome R-MTR-1119539; GO: L-ornithine biosynthetic process (GO:0006592)

Inferred computationally, by protein orthology, from the curated rice pathway; names of forms and residue numbers follow that pathway's proteins.

Part of: Amino acid biosynthesis

Steps in order:

1. L-Glu converts to NAcGlu
Inputs: L-Glu + Ac-CoA
Outputs: NAcGlu + CoA-SH
Takes place in: plastid stroma
Catalysed by: LOC11420568, L-glutamate N-acetyltransferase activity, acting on acetyl-CoA as donor (EC 2.3.1.1)
Where:
  L-Glu = L-glutamate(1-)
  Ac-CoA = acetyl-CoA(4-)
  NAcGlu = N-acetyl-L-glutamic acid
  CoA-SH = coenzyme A(4-)
Followed by: step 2

2. Conversion of NAcGlu to N-acetylglutamyl phosphate
Inputs: NAcGlu + ATP
Outputs: N-acetylglutamyl-phosphate + ADP
Takes place in: plastid stroma
Catalysed by: LOC11429980, acetylglutamate kinase activity (EC 2.7.2.8)
Where:
  N-acetylglutamyl-phosphate = N-acetyl-L-gamma-glutamyl phosphate
Followed by: step 3

3. Conversion of N-acetylglutamyl phosphate to N-acetyl-L-glutamate-5-semialdehyde
Inputs: N-acetylglutamyl-phosphate + NADPH
Outputs: N-acetyl-L-glutamate 5-semialdehyde + NADP+ + Pi
Takes place in: plastid stroma
Catalysed by: LOC11430592, N-acetyl-gamma-glutamyl-phosphate reductase (NADP+) activity (EC 1.2.1.38)
Where:
  N-acetyl-L-glutamate 5-semialdehyde = 2-acetamido-5-oxopentanoic acid
Followed by: step 4

4. Conversion of L-Glu to N-acetyl-L-ornithine
Inputs: L-Glu + N-acetyl-L-glutamate 5-semialdehyde
Outputs: N-acetyl-L-ornithine + 2OG
Takes place in: plastid stroma
Catalysed by: LOC25499934, aspartate-semialdehyde dehydrogenase (NADP+) activity (EC 1.2.1.11)
Where:
  N-acetyl-L-ornithine = N(2)-acetyl-L-ornithine
  2OG = 2-oxoglutarate(2-)
Followed by: step 5
Leads on, in another pathway, to: Synthesis of L-Ornithine catalyzed by acetyltransferase (in Arginine biosynthesis)

5. Synthesis of L-Ornithine catalyzed by deacetylase
Inputs: N-acetyl-L-ornithine + H2O
Outputs: L-Orn + CH3COO-
Takes place in: plastid stroma
Catalysed by: LOC11420531, acetylornithine deacetylase activity (EC 3.5.1.16)
Where:
  L-Orn = L-ornithinium(1+)
  CH3COO- = acetic acid
Leads on, in another pathway, to: ornithine carbamoyltransferase (in Proline biosynthesis V (from arginine)); Conversion of L-Ornithine to L-citrulline (in Arginine biosynthesis); ornithine carbamoyltransferase (L-ornithine to L-citrulline) (in Citrulline biosynthesis)

Members (5): LOC11420531, LOC11420568, LOC11429980, LOC11430592, LOC25499934